Tryptophan metabolism - Allobranchiibius sp. GilTou73
KEGG pathway alx00380
Organism: Allobranchiibius sp. GilTou73 (Prokaryotes > Bacteria > Actinomycetota > Allobranchiibius)
The steps and any description are KEGG's general ones. This genome's genes are matched to them by orthology.
Class: Metabolism > Amino acid metabolism

## Reactions
L-Tryptophan => L-Formylkynurenine. L-Tryptophan + Oxygen <=> L-Formylkynurenine (R00678, EC 1.13.11.11). Catalysed by tryptophan 2,3-dioxygenase: LVQ62_16170.
3-Hydroxy-L-kynurenine => 3-Hydroxyanthranilate. 3-Hydroxy-L-kynurenine + H2O <=> 3-Hydroxyanthranilate + L-Alanine (R02668, EC 3.7.1.3). Catalysed by kynureninase: kynU (LVQ62_01995).
3-Hydroxyanthranilate => Cinnavalininate. 2 3-Hydroxyanthranilate + 4 Oxygen <=> Cinnavalininate + 2 Superoxide + 2 Hydrogen peroxide + 2 H+ (R02670, EC 1.11.1.6). Catalysed by catalase: LVQ62_13895.
Indole-3-acetaldehyde => Indole-3-acetate. Indole-3-acetaldehyde + NAD+ + H2O <=> Indole-3-acetate + NADH + H+ (R02678, EC 1.2.1.3). Catalysed by aldehyde dehydrogenase (NAD+): LVQ62_08265.
(Indol-3-yl)acetamide => Indole-3-acetate. (Indol-3-yl)acetamide + H2O <=> Indole-3-acetate + Ammonia (R03096, EC 3.5.1.4). Catalysed by amidase: LVQ62_03240.
L-Formylkynurenine => Formylanthranilate. L-Formylkynurenine + H2O <=> Formylanthranilate + L-Alanine (R03936, EC 3.7.1.3). Catalysed by kynureninase: kynU.
L-Kynurenine => Anthranilate. L-Kynurenine + H2O <=> Anthranilate + L-Alanine (R00987, EC 3.7.1.3). Catalysed by kynureninase: kynU.
2-Oxoadipate => Glutaryl-CoA. 2-Oxoadipate + CoA + NAD+ <=> Glutaryl-CoA + CO2 + NADH + H+ (R01933, EC 1.2.1.-). Catalysed by dihydrolipoyl dehydrogenase: lpdA (LVQ62_10355), lpdA (LVQ62_13935).
Glutaryl-CoA => Crotonoyl-CoA. Glutaryl-CoA + Electron-transferring flavoprotein <=> Crotonoyl-CoA + Reduced electron-transferring flavoprotein + CO2 (R02488, EC 1.3.8.6). Catalysed by glutaryl-CoA dehydrogenase: LVQ62_00365, LVQ62_01640, LVQ62_14675.
Acetoacetyl-CoA => Acetyl-CoA. 2 Acetyl-CoA <=> CoA + Acetoacetyl-CoA (R00238, EC 2.3.1.9). Catalysed by acetyl-CoA C-acetyltransferase: LVQ62_00030, LVQ62_06915, LVQ62_08725, LVQ62_12860.
5-Hydroxyindoleacetaldehyde => 5-Hydroxyindoleacetate. 5-Hydroxyindoleacetaldehyde + NAD+ + H2O <=> 5-Hydroxyindoleacetate + H+ + NADH (R04903, EC 1.2.1.3). Catalysed by aldehyde dehydrogenase (NAD+): LVQ62_08265.
